Riboflavin metabolism - Tritonibacter scottomollicae
KEGG pathway tsco00740
Organism: Tritonibacter scottomollicae (Prokaryotes > Bacteria > Alphaproteobacteria > Tritonibacter)
Derived from the reference map by orthology, which does not show that the pathway is active here.
Class: Metabolism > Metabolism of cofactors and vitamins

Riboflavin biosynthesis, plants and bacteria, GTP => riboflavin/FMN/FAD (module M00125, partly present):
1. GTP => 2,5-Diamino-6-(5-phospho-D-ribosylamino)pyrimidin-4(3H)-one. GTP + 4 H2O <=> Formate + 2,5-Diamino-6-(5-phospho-D-ribosylamino)pyrimidin-4(3H)-one + 2 Orthophosphate (R00425, EC 3.5.4.25). Catalysed by GTP cyclohydrolase II: ribA (R1T40_15395); 3,4-dihydroxy 2-butanone 4-phosphate synthase / GTP cyclohydrolase II: ribB (R1T40_10225).
2. 2,5-Diamino-6-(5-phospho-D-ribosylamino)pyrimidin-4(3H)-one => 5-Amino-6-(5'-phosphoribosylamino)uracil. 2,5-Diamino-6-(5-phospho-D-ribosylamino)pyrimidin-4(3H)-one + H2O <=> 5-Amino-6-(5'-phosphoribosylamino)uracil + Ammonia (R03459, EC 3.5.4.26). Catalysed by diaminohydroxyphosphoribosylaminopyrimidine deaminase / 5-amino-6-(5-phosphoribosylamino)uracil reductase: ribD (R1T40_10255).
3. 5-Amino-6-(5'-phosphoribosylamino)uracil => 5-Amino-6-(5'-phospho-D-ribitylamino)uracil. 5-Amino-6-(5'-phospho-D-ribitylamino)uracil + NADP+ <=> 5-Amino-6-(5'-phosphoribosylamino)uracil + NADPH + H+ (R03458, EC 1.1.1.193). Catalysed by diaminohydroxyphosphoribosylaminopyrimidine deaminase / 5-amino-6-(5-phosphoribosylamino)uracil reductase: ribD.
4. 5-Amino-6-(5'-phospho-D-ribitylamino)uracil => 5-Amino-6-(1-D-ribitylamino)uracil. Reaction R07280. No gene is listed for this step.
5. New starting compound: D-Ribulose 5-phosphate => L-3,4-Dihydroxybutan-2-one 4-phosphate. D-Ribulose 5-phosphate <=> L-3,4-Dihydroxybutan-2-one 4-phosphate + Formate (R07281, EC 4.1.99.12). Catalysed by 3,4-dihydroxy 2-butanone 4-phosphate synthase / GTP cyclohydrolase II: ribB.
6. 5-Amino-6-(1-D-ribitylamino)uracil + L-3,4-Dihydroxybutan-2-one 4-phosphate => 6,7-Dimethyl-8-(D-ribityl)lumazine. 5-Amino-6-(1-D-ribitylamino)uracil + L-3,4-Dihydroxybutan-2-one 4-phosphate <=> 6,7-Dimethyl-8-(D-ribityl)lumazine + 2 H2O + Orthophosphate (R04457, EC 2.5.1.78). Catalysed by 6,7-dimethyl-8-ribityllumazine synthase: R1T40_03160, R1T40_10220.
7. 6,7-Dimethyl-8-(D-ribityl)lumazine => Riboflavin. 2 6,7-Dimethyl-8-(D-ribityl)lumazine <=> Riboflavin + 5-Amino-6-(1-D-ribitylamino)uracil (R00066, EC 2.5.1.9). Catalysed by riboflavin synthase: R1T40_10235.
8. Riboflavin => FMN. ATP + Riboflavin <=> ADP + FMN (R00549, EC 2.7.1.26). Catalysed by riboflavin kinase / FMN adenylyltransferase: R1T40_09490.
9. FMN => FAD. ATP + FMN <=> Diphosphate + FAD (R00161, EC 2.7.7.2). Catalysed by riboflavin kinase / FMN adenylyltransferase: R1T40_09490.

Further reactions:
FMN => Reduced FMN. Reduced FMN + NAD+ <=> FMN + NADH + H+ (R05705, EC 1.5.1.42). Catalysed by sulfoquinovose monooxygenase component: R1T40_19840.
Reduced FMN => Dimethylbenzimidazole. Reduced FMN + Oxygen <=> Dimethylbenzimidazole + D-Erythrose 4-phosphate + H2O (R09083, EC 1.13.11.79). Catalysed by 5,6-dimethylbenzimidazole synthase: bluB (R1T40_18825).
